RNA processing > RNA modification > tRNA methylation
Ceratophyllum demersum, MapMan bin assignment (PLAZA 5.0)

Identifier: 16.5.7
Parent bin: RNA processing > RNA modification
Child terms with annotated genes: RNA processing > RNA modification > tRNA methylation > TRM6-TRM61 tRNA adenosine-methyltransferase complex (2); RNA processing > RNA modification > tRNA methylation > tRNA guanosine-methyltransferase (TRM5) (1); RNA processing > RNA modification > tRNA methylation > tRNA guanosine-methyltransferase (TRM10) (2); RNA processing > RNA modification > tRNA methylation > tRNA adenosine-methyltransferase (TRM13) (1); RNA processing > RNA modification > tRNA methylation > tRNA cytidine-methyltransferase (TRM140) (1); RNA processing > RNA modification > tRNA methylation > TRM7-TRM732/TRM734 tRNA cytidine/guanosine-methyltransferase complex (4); RNA processing > RNA modification > tRNA methylation > TRM8-TRM82 tRNA guanosine-methyltransferase complex (2); RNA processing > RNA modification > tRNA methylation > TRM9-TRM112 tRNA uridine-methyltransferase complex (3); RNA processing > RNA modification > tRNA methylation > TRM11-TRM112 tRNA guanosine-methyltransferase complex (3); RNA processing > RNA modification > tRNA methylation > tRNA guanosine-methyltransferase (TRM1) (3); RNA processing > RNA modification > tRNA methylation > tRNA uridine-methyltransferase (TRM2) (2); RNA processing > RNA modification > tRNA methylation > tRNA guanosine-methyltransferase (TRM3) (3); RNA processing > RNA modification > tRNA methylation > tRNA cytidine-methyltransferase (TRM4) (1)

RNA processing > RNA modification > tRNA methylation > TRM6-TRM61 tRNA adenosine-methyltransferase complex (2):
CDE06G0036, CDE09G1336

RNA processing > RNA modification > tRNA methylation > tRNA guanosine-methyltransferase (TRM5) (1):
CDE02G1138

RNA processing > RNA modification > tRNA methylation > tRNA guanosine-methyltransferase (TRM10) (2):
- CDE05G0194
- CDE05G0023

RNA processing > RNA modification > tRNA methylation > tRNA adenosine-methyltransferase (TRM13) (1):
CDE08G1018

RNA processing > RNA modification > tRNA methylation > tRNA cytidine-methyltransferase (TRM140) (1):
CDE02G3203

RNA processing > RNA modification > tRNA methylation > TRM7-TRM732/TRM734 tRNA cytidine/guanosine-methyltransferase complex (4):
CDE02G3714, CDE05G2014, CDE09G0909, CDE09G1403

RNA processing > RNA modification > tRNA methylation > TRM8-TRM82 tRNA guanosine-methyltransferase complex (2):
- CDE05G2856
- CDE06G0967

RNA processing > RNA modification > tRNA methylation > TRM9-TRM112 tRNA uridine-methyltransferase complex (3):
- CDE06G0322
- CDE02G1736
- CDE02G3063

RNA processing > RNA modification > tRNA methylation > TRM11-TRM112 tRNA guanosine-methyltransferase complex (3):
- CDE02G2941
- CDE06G0322
- CDE02G1736

RNA processing > RNA modification > tRNA methylation > tRNA guanosine-methyltransferase (TRM1) (3):
CDE07G0251, CDE04G3698, CDE07G0024

RNA processing > RNA modification > tRNA methylation > tRNA uridine-methyltransferase (TRM2) (2):
CDE02G3164, CDE08G1578

RNA processing > RNA modification > tRNA methylation > tRNA guanosine-methyltransferase (TRM3) (3):
CDE12G0047 CDE12G0397 CDE12G0573

RNA processing > RNA modification > tRNA methylation > tRNA cytidine-methyltransferase (TRM4) (1):
CDE10G0727
